MapMan bin: Protein modification > glycosylation > O-linked glycosylation > hydroxyproline O-linked glycosylation > hydroxyproline-O-galactosyltransferase (HPGT)
Species: Musa acuminata
Database: MapMan bin assignment (PLAZA 5.0)
Identifier: 18.1.2.1.2
Parent bin: Protein modification > glycosylation > O-linked glycosylation > hydroxyproline O-linked glycosylation

Genes assigned to this bin (2):
- Ma04_g00900
- Ma08_g24960
